Organism: Streptococcus gordonii str. Challis substr. CH1. Proteins placed by automatic annotation (unreviewed entries).

Sub-pathway: S-methyl-5-thio-alpha-D-ribose 1-phosphate from S-methyl-5'-thioadenosine (hydrolase route)
Step 1 of 2: adenosylhomocysteine nucleosidase (EC 3.2.2.9). Genes: SGO_1466 (A8AY85)
  5'-deoxyadenosine + H2O = 5-deoxy-D-ribose + adenine [RHEA:29859]

Pathway: L-methionine biosynthesis via salvage pathway (amino-acid biosynthesis) in Streptococcus gordonii str. Challis substr. CH1.
